Organism: Oryza brachyantha
Source: MapMan bin assignment (PLAZA 5.0)

Component MED6 (1):
LOC102719969

Component MED30 (3):
OB02G25700, OB02G25710, OB04G17690

Component MED8 (1):
LOC102700318

Component MED11 (1):
- MED11

Component MED17 (1):
LOC102706711

Component MED18 (1):
- MED18

Component MED19 (5):
- LOC102708504 (uncharacterized LOC102708504)
- OB01G16050
- OB03G35080
- OB05G10570
- OB12G25570

Component MED20 (1):
- MED20

Component MED22 (1):
OB01G12040

Component MED28 (1):
- LOC102721643 (mediator of RNA polymerase II transcription subunit 28)

MapMan bin: RNA biosynthesis > RNA polymerase II-dependent transcription > transcription co-activation > MEDIATOR complex > head module
Identifier: 15.3.4.4.1
Parent bin: RNA biosynthesis > RNA polymerase II-dependent transcription > transcription co-activation > MEDIATOR complex
Child terms with annotated genes: RNA biosynthesis > RNA polymerase II-dependent transcription > transcription co-activation > MEDIATOR complex > head module > component MED6 (1); RNA biosynthesis > RNA polymerase II-dependent transcription > transcription co-activation > MEDIATOR complex > head module > component MED30 (3); RNA biosynthesis > RNA polymerase II-dependent transcription > transcription co-activation > MEDIATOR complex > head module > component MED8 (1); RNA biosynthesis > RNA polymerase II-dependent transcription > transcription co-activation > MEDIATOR complex > head module > component MED11 (1); RNA biosynthesis > RNA polymerase II-dependent transcription > transcription co-activation > MEDIATOR complex > head module > component MED17 (1); RNA biosynthesis > RNA polymerase II-dependent transcription > transcription co-activation > MEDIATOR complex > head module > component MED18 (1); RNA biosynthesis > RNA polymerase II-dependent transcription > transcription co-activation > MEDIATOR complex > head module > component MED19 (5); RNA biosynthesis > RNA polymerase II-dependent transcription > transcription co-activation > MEDIATOR complex > head module > component MED20 (1); RNA biosynthesis > RNA polymerase II-dependent transcription > transcription co-activation > MEDIATOR complex > head module > component MED22 (1); RNA biosynthesis > RNA polymerase II-dependent transcription > transcription co-activation > MEDIATOR complex > head module > component MED28 (1)
